Riboflavin biosynthesis in Pseudoalteromonas piscicida

Class: Cofactor biosynthesis. Proteins placed by automatic annotation (unreviewed entries).

Sub-pathway: 2-hydroxy-3-oxobutyl phosphate from D-ribulose 5-phosphate
Step 1 of 1: 3,4-dihydroxy-2-butanone-4-phosphate synthase (EC 4.1.99.12). Genes: ribB (CEX98_09525, A0A2A5JRI0)
  D-ribulose 5-phosphate = (2S)-2-hydroxy-3-oxobutyl phosphate + formate + H(+) [RHEA:18457]

Sub-pathway: 5-amino-6-(D-ribitylamino)uracil from GTP
Step 1 of 4: GTP cyclohydrolase II (EC 3.5.4.25). Genes: ribA (CEX98_14520, A0A2A5JNL0)
  GTP + 4 H2O = 2,5-diamino-6-hydroxy-4-(5-phosphoribosylamino)-pyrimidine + formate + 2 phosphate + 3 H(+) [RHEA:23704]
Step 2 of 4: diaminohydroxyphosphoribosylaminopyrimidine deaminase (EC 3.5.4.26); 5-amino-6-(5-phosphoribosylamino)uracil reductase (EC 1.1.1.193). Genes: ribD (CEX98_09515, A0A2A5JS04)
  2,5-diamino-6-hydroxy-4-(5-phosphoribosylamino)-pyrimidine + H2O + H(+) = 5-amino-6-(5-phospho-D-ribosylamino)uracil + NH4(+) [RHEA:21868]
  5-amino-6-(5-phospho-D-ribitylamino)uracil + NADP(+) = 5-amino-6-(5-phospho-D-ribosylamino)uracil + NADPH + H(+) [RHEA:17845]

Sub-pathway: riboflavin from 2-hydroxy-3-oxobutyl phosphate and 5-amino-6-(D-ribitylamino)uracil
Step 1 of 2: 6,7-dimethyl-8-ribityllumazine synthase (EC 2.5.1.78). Genes: ribH (CEX98_09530, A0A2A5JRF9)
  (2S)-2-hydroxy-3-oxobutyl phosphate + 5-amino-6-(D-ribitylamino)uracil = 6,7-dimethyl-8-(1-D-ribityl)lumazine + phosphate + 2 H2O + H(+) [RHEA:26152]
